# Biosynthesis of various plant secondary metabolites - Pseudomyxococcus flavus
KEGG pathway pfly00999
Organism: Pseudomyxococcus flavus (Prokaryotes > Bacteria > Myxococcota > Pseudomyxococcus)
Genes are placed on KEGG's reference pathway by orthology. The organism may not use every step.
Only part of this genome's gene assignments is listed here.
Class: Metabolism > Biosynthesis of other secondary metabolites

Reactions
L-Methionine => S-Adenosyl-L-methionine. Orthophosphate + Diphosphate + S-Adenosyl-L-methionine <=> ATP + L-Methionine + H2O (R00177, EC 2.5.1.6). Catalysed by S-adenosylmethionine synthetase: metK (VZL07_09180).
cis-beta-D-Glucosyl-2-hydroxycinnamate => cis-2-Hydroxycinnamate. cis-beta-D-Glucosyl-2-hydroxycinnamate + H2O <=> cis-2-Hydroxycinnamate + D-Glucose (R04998, EC 3.2.1.21). Catalysed by beta-glucosidase: VZL07_08160.
